# Biotin metabolism - Azospira oryzae
KEGG pathway dsu00780
Organism: Azospira oryzae (Prokaryotes > Bacteria > Betaproteobacteria > Azospira)
Derived from the reference map by orthology, which does not show that the pathway is active here.
Class: Metabolism > Metabolism of cofactors and vitamins

[Pimeloyl-ACP biosynthesis, BioC-BioH pathway, malonyl-ACP => pimeloyl-ACP (module M00572, complete in this genome)]
1. Malonyl-[acyl-carrier protein] => Malonyl-[acp] methyl ester. S-Adenosyl-L-methionine + Malonyl-[acyl-carrier protein] <=> S-Adenosyl-L-homocysteine + Malonyl-[acp] methyl ester (R09543, EC 2.1.1.197). Catalysed by malonyl-CoA O-methyltransferase: Dsui_1298, Dsui_2883.
2. Malonyl-[acp] methyl ester => 3-Ketoglutaryl-[acp] methyl ester. Malonyl-[acp] methyl ester + Malonyl-[acyl-carrier protein] <=> 3-Ketoglutaryl-[acp] methyl ester + CO2 + Acyl-carrier protein (R10115, EC 2.3.1.179). Catalysed by 3-oxoacyl-[acyl-carrier-protein] synthase II: Dsui_2450.
3. 3-Ketoglutaryl-[acp] methyl ester => 3-Hydroxyglutaryl-[acp] methyl ester. 3-Ketoglutaryl-[acp] methyl ester + NADPH + H+ <=> 3-Hydroxyglutaryl-[acp] methyl ester + NADP+ (R10116, EC 1.1.1.100). Catalysed by 3-oxoacyl-[acyl-carrier protein] reductase: Dsui_2448.
4. 3-Hydroxyglutaryl-[acp] methyl ester => Enoylglutaryl-[acp] methyl ester. 3-Hydroxyglutaryl-[acp] methyl ester <=> Enoylglutaryl-[acp] methyl ester + H2O (R10117, EC 4.2.1.59). Catalysed by 3-hydroxyacyl-[acyl-carrier-protein] dehydratase: Dsui_2683.
5. Enoylglutaryl-[acp] methyl ester => Glutaryl-[acp] methyl ester. Enoylglutaryl-[acp] methyl ester + NADPH + H+ <=> Glutaryl-[acp] methyl ester + NADP+ (R10118, EC 1.3.1.10). Catalysed by enoyl-[acyl-carrier protein] reductase I: Dsui_2203, Dsui_3031.
6. Glutaryl-[acp] methyl ester => 3-Ketopimeloyl-[acp] methyl ester. Glutaryl-[acp] methyl ester + Malonyl-[acyl-carrier protein] <=> 3-Ketopimeloyl-[acp] methyl ester + CO2 + Acyl-carrier protein (R10119, EC 2.3.1.179). Catalysed by 3-oxoacyl-[acyl-carrier-protein] synthase II: Dsui_2450.
7. 3-Ketopimeloyl-[acp] methyl ester => 3-Hydroxypimeloyl-[acp] methyl ester. 3-Ketopimeloyl-[acp] methyl ester + NADPH + H+ <=> 3-Hydroxypimeloyl-[acp] methyl ester + NADP+ (R10120, EC 1.1.1.100). Catalysed by 3-oxoacyl-[acyl-carrier protein] reductase: Dsui_2448.
8. 3-Hydroxypimeloyl-[acp] methyl ester => Enoylpimeloyl-[acp] methyl ester. 3-Hydroxypimeloyl-[acp] methyl ester <=> Enoylpimeloyl-[acp] methyl ester + H2O (R10121, EC 4.2.1.59). Catalysed by 3-hydroxyacyl-[acyl-carrier-protein] dehydratase: Dsui_2683.
9. Enoylpimeloyl-[acp] methyl ester => Pimeloyl-[acyl-carrier protein] methyl ester. Enoylpimeloyl-[acp] methyl ester + NADPH + H+ <=> Pimeloyl-[acyl-carrier protein] methyl ester + NADP+ (R10122, EC 1.3.1.10). Catalysed by enoyl-[acyl-carrier protein] reductase I: Dsui_2203, Dsui_3031.
10. Pimeloyl-[acyl-carrier protein] methyl ester => Pimeloyl-[acyl-carrier protein]. Pimeloyl-[acyl-carrier protein] methyl ester + H2O <=> Pimeloyl-[acyl-carrier protein] + Methanol (R09725, EC 3.1.1.85). Catalysed by pimeloyl-[acyl-carrier protein] methyl ester esterase: Dsui_2882.

[Biotin biosynthesis, pimeloyl-ACP/CoA => biotin (module M00123, complete in this genome)]
1. Pimeloyl-[acyl-carrier protein] => 8-Amino-7-oxononanoate. Pimeloyl-[acyl-carrier protein] + L-Alanine <=> 8-Amino-7-oxononanoate + Acyl-carrier protein + CO2 (R10124, EC 2.3.1.47). Catalysed by 8-amino-7-oxononanoate synthase: Dsui_2881.
2. New starting compound: Pimeloyl-CoA => 8-Amino-7-oxononanoate. Pimeloyl-CoA + L-Alanine <=> 8-Amino-7-oxononanoate + CoA + CO2 (R03210, EC 2.3.1.47). Catalysed by 8-amino-7-oxononanoate synthase: Dsui_2881.
3. 8-Amino-7-oxononanoate => 7,8-Diaminononanoate. S-Adenosyl-L-methionine + 8-Amino-7-oxononanoate <=> S-Adenosyl-4-methylthio-2-oxobutanoate + 7,8-Diaminononanoate (R03231, EC 2.6.1.62). Catalysed by adenosylmethionine---8-amino-7-oxononanoate aminotransferase: Dsui_2880.
4. 7,8-Diaminononanoate => Dethiobiotin. ATP + 7,8-Diaminononanoate + CO2 <=> ADP + Orthophosphate + Dethiobiotin (R03182, EC 6.3.3.3). Catalysed by dethiobiotin synthetase: Dsui_2884.
5. Dethiobiotin => Biotin. Dethiobiotin + Sulfur donor + 2 S-Adenosyl-L-methionine + 2 e- + 2 H+ <=> Biotin + 2 L-Methionine + 2 5'-Deoxyadenosine (R01078, EC 2.8.1.6). Catalysed by biotin synthase: Dsui_1297.

[Further reactions]
  8-Amino-7-(carboxyamino)nonanoate => Dethiobiotin. 8-Amino-7-(carboxyamino)nonanoate + ATP <=> Dethiobiotin + ADP + Orthophosphate (R12934, EC 6.3.3.3). Catalysed by dethiobiotin synthetase: Dsui_2884.
  Biotin => Biotinyl-5'-AMP. ATP + Biotin <=> Diphosphate + Biotinyl-5'-AMP (R01074, EC 6.3.4.15). Catalysed by BirA family transcriptional regulator, biotin operon repressor / biotin---[acetyl-CoA-carboxylase] ligase: Dsui_1052.
  Biotinyl-5'-AMP => Holo-[carboxylase]. Biotinyl-5'-AMP + Apo-[carboxylase] <=> AMP + Holo-[carboxylase] (R05145, EC 6.3.4.15). Catalysed by BirA family transcriptional regulator, biotin operon repressor / biotin---[acetyl-CoA-carboxylase] ligase: Dsui_1052.

[Modules complete in this genome]
  Biotin biosynthesis, pimeloyl-ACP/CoA => biotin (M00123)
  Pimeloyl-ACP biosynthesis, BioC-BioH pathway, malonyl-ACP => pimeloyl-ACP (M00572)
